Wybutosine-tRNA(Phe) biosynthesis in Ampelomyces quisqualis

Class: tRNA modification. Proteins placed by automatic annotation (unreviewed entries).

Member: tRNA 4-demethylwyosine synthase (AdoMet-dependent) (EC 4.1.3.44). Genes: BDU57DRAFT_513118 (A0A6A5QWM7)
  N(1)-methylguanosine(37) in tRNA(Phe) + pyruvate + S-adenosyl-L-methionine = 4-demethylwyosine(37) in tRNA(Phe) + 5'-deoxyadenosine + L-methionine + CO2 + H2O [RHEA:36347]
Member: tRNA(Phe) (4-demethylwyosine(37)-C(7)) aminocarboxypropyltransferase (EC 2.5.1.114). Genes: BDU57DRAFT_443329 (A0A6A5QYB8)
  4-demethylwyosine(37) in tRNA(Phe) + S-adenosyl-L-methionine = 4-demethyl-7-[(3S)-3-amino-3-carboxypropyl]wyosine(37) in tRNA(Phe) + S-methyl-5'-thioadenosine + H(+) [RHEA:36355]
Member: tRNA(Phe) {7-[3-amino-3-(methoxycarbonyl)propyl]wyosine(37)-N}-methoxycarbonyltransferase (EC 2.3.1.231); tRNA(Phe) [7-(3-amino-3-carboxypropyl)wyosine(37)-O]-methyltransferase (EC 2.1.1.290). Genes: BDU57DRAFT_536647 (A0A6A5QWI7)
  7-[(3S)-(3-amino-3-methoxycarbonyl)propyl]wyosine(37) in tRNA(Phe) + S-adenosyl-L-methionine + CO2 = wybutosine(37) in tRNA(Phe) + S-adenosyl-L-homocysteine + 2 H(+) [RHEA:37119]
  7-[(3S)-3-amino-3-carboxypropyl]wyosine(37) in tRNA(Phe) + S-adenosyl-L-methionine = 7-[(3S)-(3-amino-3-methoxycarbonyl)propyl]wyosine(37) in tRNA(Phe) + S-adenosyl-L-homocysteine [RHEA:36903]
